Organism: Secale cereale
Source: MapMan bin assignment (PLAZA 5.0)

Genes assigned to this bin (3):
- GWHGASIY008458
- GWHGASIY010732
- GWHGASIY039310

MapMan bin: Protein biosynthesis > ribosome biogenesis > rRNA biosynthesis > rRNA transcription > rDNA chromatin transcription factor (NCL)
Identifier: 17.1.1.1.1
Parent bin: Protein biosynthesis > ribosome biogenesis > rRNA biosynthesis > rRNA transcription
